Arginine and proline metabolism - Pandoraea sputorum
KEGG pathway pspu00330
Organism: Pandoraea sputorum (Prokaryotes > Bacteria > Betaproteobacteria > Pandoraea)
The steps and any description are KEGG's general ones. This genome's genes are matched to them by orthology.
Only part of this genome's gene assignments is listed here.
Class: Metabolism > Amino acid metabolism

[Arginine succinyltransferase pathway, arginine => glutamate (module M00879, complete in this genome)]
Step 1: L-Arginine => N2-Succinyl-L-arginine. Succinyl-CoA + L-Arginine <=> CoA + N2-Succinyl-L-arginine (R00832, EC 2.3.1.109). Catalysed by arginine N-succinyltransferase: NA29_14790.
Step 2: N2-Succinyl-L-arginine => N2-Succinyl-L-ornithine. N2-Succinyl-L-arginine + 2 H2O <=> N2-Succinyl-L-ornithine + CO2 + 2 Ammonia (R04189, EC 3.5.3.23). Catalysed by succinylarginine dihydrolase: NA29_14895.
Step 3: N2-Succinyl-L-ornithine => N-Succinyl-L-glutamate 5-semialdehyde. N2-Succinyl-L-ornithine + 2-Oxoglutarate <=> N-Succinyl-L-glutamate 5-semialdehyde + L-Glutamate (R04217, EC 2.6.1.81). Catalysed by succinylornithine aminotransferase: NA29_14785.
Step 4: N-Succinyl-L-glutamate 5-semialdehyde => N-Succinyl-L-glutamate. N-Succinyl-L-glutamate 5-semialdehyde + NAD+ + H2O <=> N-Succinyl-L-glutamate + NADH + H+ (R05049, EC 1.2.1.71). Catalysed by succinylglutamic semialdehyde dehydrogenase: NA29_14890.
Step 5: N-Succinyl-L-glutamate => L-Glutamate. N-Succinyl-L-glutamate + H2O <=> L-Glutamate + Succinate (R00411, EC 3.5.1.96). Catalysed by succinylglutamate desuccinylase: NA29_14885.

[Proline biosynthesis, glutamate => proline (module M00015, complete in this genome)]
Step 1: L-Glutamate => L-Glutamyl 5-phosphate. ATP + L-Glutamate <=> ADP + L-Glutamyl 5-phosphate (R00239, EC 2.7.2.11). Catalysed by glutamate 5-kinase: NA29_01250.
Step 2: L-Glutamyl 5-phosphate => L-Glutamate 5-semialdehyde. L-Glutamate 5-semialdehyde + Orthophosphate + NADP+ <=> L-Glutamyl 5-phosphate + NADPH + H+ (R03313, EC 1.2.1.41). Catalysed by glutamate-5-semialdehyde dehydrogenase: NA29_00975.
Step 3: L-Glutamate 5-semialdehyde <=> (S)-1-Pyrroline-5-carboxylate. L-Glutamate 5-semialdehyde <=> (S)-1-Pyrroline-5-carboxylate + H2O (R03314). Non-enzymatic.
Step 4: (S)-1-Pyrroline-5-carboxylate <=> L-Proline. L-Proline + NADP+ <=> (S)-1-Pyrroline-5-carboxylate + NADPH + H+ (R01251, EC 1.5.1.2). Catalysed by pyrroline-5-carboxylate reductase: NA29_24565.

[Proline degradation, proline => glutamate (module M00970, complete in this genome)]
Step 1: L-Proline => (S)-1-Pyrroline-5-carboxylate. L-Proline + Quinone <=> (S)-1-Pyrroline-5-carboxylate + Hydroquinone (R01253, EC 1.5.5.2). Catalysed by RHH-type transcriptional regulator, proline utilization regulon repressor / proline dehydrogenase / delta 1-pyrroline-5-carboxylate dehydrogenase: putA (NA29_03520).
Step 2: (S)-1-Pyrroline-5-carboxylate <=> L-Glutamate 5-semialdehyde. L-Glutamate 5-semialdehyde <=> (S)-1-Pyrroline-5-carboxylate + H2O (R03314). Non-enzymatic.
Step 3: L-Glutamate 5-semialdehyde => L-Glutamate. L-Glutamate 5-semialdehyde + NADP+ + H2O <=> L-Glutamate + NADPH + H+ (R13148, EC 1.2.1.88). Catalysed by RHH-type transcriptional regulator, proline utilization regulon repressor / proline dehydrogenase / delta 1-pyrroline-5-carboxylate dehydrogenase: putA.

[Proline metabolism (module M00972, partly present)]
Step 1: L-Ornithine <=> L-Glutamate 5-semialdehyde. L-Ornithine + 2-Oxoglutarate <=> L-Glutamate 5-semialdehyde + L-Glutamate (R00667, EC 2.6.1.13). Catalysed by ornithine--oxo-acid transaminase: NA29_23410.
Step 2: L-Glutamate 5-semialdehyde <=> (S)-1-Pyrroline-5-carboxylate. L-Glutamate 5-semialdehyde <=> (S)-1-Pyrroline-5-carboxylate + H2O (R03314). Non-enzymatic.
Step 3: (S)-1-Pyrroline-5-carboxylate <=> L-Proline. L-Proline + NAD+ <=> (S)-1-Pyrroline-5-carboxylate + NADH + H+ (R01248, EC 1.5.1.2). Catalysed by pyrroline-5-carboxylate reductase: NA29_24565. Alternatively: Reaction R01251 (NA29_24565), as in step 4 of module M00015.
Step 4: L-Proline => (S)-1-Pyrroline-5-carboxylate. Reaction R01253 (putA), as in step 1 of module M00970.

[Polyamine biosynthesis, arginine => agmatine => putrescine => spermidine (module M00133, partly present)]
Step 1: L-Arginine => Agmatine. L-Arginine <=> Agmatine + CO2 (R00566, EC 4.1.1.19). Catalysed by arginine decarboxylase: NA29_21700.
Step 2: Agmatine => Putrescine. Agmatine + H2O <=> Putrescine + Urea (R01157, EC 3.5.3.11). Catalysed by agmatinase: NA29_07725.
Step 3: New starting compound: S-Adenosyl-L-methionine => S-Adenosylmethioninamine. Reaction R00178.
Step 4: S-Adenosylmethioninamine + Putrescine => Spermidine. S-Adenosylmethioninamine + Putrescine <=> 5'-Methylthioadenosine + Spermidine (R01920, EC 2.5.1.16). Catalysed by spermidine synthase: NA29_01025.

[GABA biosynthesis, eukaryotes, putrescine => GABA (module M00135, partly present)]
Step 1: Putrescine => N-Acetylputrescine. Reaction R01156.
Step 2: N-Acetylputrescine => N4-Acetylaminobutanal. N-Acetylputrescine + H2O + Oxygen <=> N4-Acetylaminobutanal + Ammonia + Hydrogen peroxide (R04025, EC 1.4.3.4). Catalysed by monoamine oxidase: NA29_21510.
Step 3: N4-Acetylaminobutanal => 4-Acetamidobutanoate. N4-Acetylaminobutanal + NAD+ + H2O <=> 4-Acetamidobutanoate + NADH + H+ (R05050, EC 1.2.1.3). Catalysed by aldehyde dehydrogenase (NAD+): NA29_10805, NA29_17045, NA29_21645.
Step 4: 4-Acetamidobutanoate => 4-Aminobutanoate. Reaction R01987.

[Further reactions]
4-Guanidinobutanamide => 4-Guanidinobutanoate. 4-Guanidinobutanamide + H2O <=> 4-Guanidinobutanoate + Ammonia (R03180, EC 3.5.1.4). Catalysed by amidase: NA29_08535, amiE (NA29_12985), NA29_15270.
Octopine => L-Arginine. Octopine + H2O + Acceptor <=> L-Arginine + Pyruvate + Reduced acceptor (R12707). Catalysed by octopine oxidase subunit A: NA29_12720; octopine oxidase subunit B: NA29_12710.
4-Aminobutyraldehyde => 4-Aminobutanoate. 4-Aminobutyraldehyde + NADP+ + H2O <=> 4-Aminobutanoate + NADPH + H+ (R01986, EC 1.2.1.3). Catalysed by aldehyde dehydrogenase (NAD+): NA29_10805, NA29_17045, NA29_21645.
4-Aminobutyraldehyde => 4-Aminobutanoate. 4-Aminobutyraldehyde + NAD+ + H2O <=> 4-Aminobutanoate + NADH + H+ (R02549, EC 1.2.1.3). Catalysed by aldehyde dehydrogenase (NAD+): NA29_10805, NA29_17045, NA29_21645.
Creatinine => N-Methylhydantoin. Creatinine + H2O <=> N-Methylhydantoin + Ammonia (R02922, EC 3.5.4.21). Catalysed by cytosine/creatinine deaminase: NA29_15415.
N-Methylhydantoin <=> N-Carbamoylsarcosine. ATP + N-Methylhydantoin + 2 H2O <=> ADP + Orthophosphate + N-Carbamoylsarcosine (R03187, EC 3.5.2.14). Catalysed by N-methylhydantoinase A: NA29_12020; N-methylhydantoinase B: NA29_12015.
L-Glutamate 5-semialdehyde => L-Glutamate. L-Glutamate 5-semialdehyde + NAD+ + H2O <=> L-Glutamate + NADH + H+ (R00245, EC 1.2.1.88). Catalysed by RHH-type transcriptional regulator, proline utilization regulon repressor / proline dehydrogenase / delta 1-pyrroline-5-carboxylate dehydrogenase: putA.
(S)-1-Pyrroline-5-carboxylate => L-Glutamate. (S)-1-Pyrroline-5-carboxylate + NAD+ + 2 H2O <=> L-Glutamate + NADH + H+ (R00707, EC 1.2.1.88). Catalysed by RHH-type transcriptional regulator, proline utilization regulon repressor / proline dehydrogenase / delta 1-pyrroline-5-carboxylate dehydrogenase: putA.
L-1-Pyrroline-3-hydroxy-5-carboxylate => Hydroxyproline. Hydroxyproline + NAD+ <=> L-1-Pyrroline-3-hydroxy-5-carboxylate + NADH + H+ (R03291, EC 1.5.1.2). Catalysed by pyrroline-5-carboxylate reductase: NA29_24565.
L-1-Pyrroline-3-hydroxy-5-carboxylate => Hydroxyproline. Hydroxyproline + NADP+ <=> L-1-Pyrroline-3-hydroxy-5-carboxylate + NADPH + H+ (R03293, EC 1.5.1.2). Catalysed by pyrroline-5-carboxylate reductase: NA29_24565.
L-4-Hydroxyglutamate semialdehyde => L-erythro-4-Hydroxyglutamate. L-erythro-4-Hydroxyglutamate + NADH + H+ <=> L-4-Hydroxyglutamate semialdehyde + NAD+ + H2O (R05051, EC 1.2.1.88). Catalysed by RHH-type transcriptional regulator, proline utilization regulon repressor / proline dehydrogenase / delta 1-pyrroline-5-carboxylate dehydrogenase: putA.
L-erythro-4-Hydroxyglutamate => (4R)-4-Hydroxy-2-oxoglutarate. D-Aspartate + (4R)-4-Hydroxy-2-oxoglutarate <=> Oxaloacetate + L-erythro-4-Hydroxyglutamate (R05053, EC 2.6.1.21). Catalysed by D-alanine transaminase: NA29_06580.
L-1-Pyrroline-3-hydroxy-5-carboxylate => L-erythro-4-Hydroxyglutamate. L-1-Pyrroline-3-hydroxy-5-carboxylate + NAD+ + 2 H2O <=> L-erythro-4-Hydroxyglutamate + NADH + H+ (R04444, EC 1.2.1.88). Catalysed by RHH-type transcriptional regulator, proline utilization regulon repressor / proline dehydrogenase / delta 1-pyrroline-5-carboxylate dehydrogenase: putA.
L-1-Pyrroline-3-hydroxy-5-carboxylate => L-erythro-4-Hydroxyglutamate. L-1-Pyrroline-3-hydroxy-5-carboxylate + NADP+ + 2 H2O <=> L-erythro-4-Hydroxyglutamate + NADPH + H+ (R04445, EC 1.2.1.88). Catalysed by RHH-type transcriptional regulator, proline utilization regulon repressor / proline dehydrogenase / delta 1-pyrroline-5-carboxylate dehydrogenase: putA.
D-Proline => 1-Pyrroline-2-carboxylate. D-Proline + Oxygen <=> 1-Pyrroline-2-carboxylate + Hydrogen peroxide (R02894, EC 1.4.3.3). Catalysed by D-amino-acid oxidase: NA29_06815.
1-Pyrroline-2-carboxylate => L-Proline. L-Proline + NAD+ <=> 1-Pyrroline-2-carboxylate + NADH + H+ (R01246, EC 1.5.1.1). Catalysed by 1-piperideine-2-carboxylate/1-pyrroline-2-carboxylate reductase [NAD(P)H]: NA29_04175.
1-Pyrroline-2-carboxylate => L-Proline. L-Proline + NADP+ <=> 1-Pyrroline-2-carboxylate + NADPH + H+ (R01249, EC 1.5.1.1). Catalysed by 1-piperideine-2-carboxylate/1-pyrroline-2-carboxylate reductase [NAD(P)H]: NA29_04175.
Peptide => L-Proline. Peptide + H2O <=> L-Proline + Peptide (R00135, EC 3.4.11.5). Catalysed by proline iminopeptidase: NA29_17540.

[Modules complete in this genome]
Proline biosynthesis, glutamate => proline (M00015)
Arginine succinyltransferase pathway, arginine => glutamate (M00879)
Proline degradation, proline => glutamate (M00970)
